Organism: Lotus japonicus
Source: PlantRegMap (part 2 of 2)
Method: promoter scan with the factor's binding motif, no further support

Genes with the motif in their promoter, continued:
Lj1g3v5062460, Lj1g3v5062470, Lj1g3v5062500, Lj1g3v5062710, Lj1g3v5062780, Lj2g3v0000320, Lj2g3v0010580, Lj2g3v0025850, Lj2g3v0025890, Lj2g3v0025920, Lj2g3v0039200, Lj2g3v0059410, Lj2g3v0061790, Lj2g3v0061800, Lj2g3v0075260, Lj2g3v0076270, Lj2g3v0090140, Lj2g3v0146700, Lj2g3v0146790, Lj2g3v0146800, Lj2g3v0192050, Lj2g3v0194400, Lj2g3v0205740, Lj2g3v0237330, Lj2g3v0248370,
Lj2g3v0249870, Lj2g3v0263910, Lj2g3v0276640, Lj2g3v0276650, Lj2g3v0276790, Lj2g3v0300180, Lj2g3v0301190, Lj2g3v0308670, Lj2g3v0318940, Lj2g3v0319160, Lj2g3v0319380, Lj2g3v0322770, Lj2g3v0344980, Lj2g3v0345030, Lj2g3v0357280, Lj2g3v0358740, Lj2g3v0435410, Lj2g3v0435510, Lj2g3v0435550, Lj2g3v0435600, Lj2g3v0439110, Lj2g3v0440390, Lj2g3v0462750, Lj2g3v0463810, Lj2g3v0473860,
Lj2g3v0484920, Lj2g3v0484930, Lj2g3v0521150, Lj2g3v0533660, Lj2g3v0550000, Lj2g3v0561190, Lj2g3v0561230, Lj2g3v0561290, Lj2g3v0571560, Lj2g3v0571610, Lj2g3v0571730, Lj2g3v0604200, Lj2g3v0604270, Lj2g3v0604320, Lj2g3v0604330, Lj2g3v0620880, Lj2g3v0621150, Lj2g3v0621730, Lj2g3v0621840, Lj2g3v0635370, Lj2g3v0635540, Lj2g3v0635940, Lj2g3v0635950, Lj2g3v0636170, Lj2g3v0636410,
Lj2g3v0636420, Lj2g3v0636520, Lj2g3v0658110, Lj2g3v0658220, Lj2g3v0658240, Lj2g3v0661380, Lj2g3v0661500, Lj2g3v0661600, Lj2g3v0673810, Lj2g3v0677970, Lj2g3v0690130, Lj2g3v0690360, Lj2g3v0741900, Lj2g3v0764320, Lj2g3v0766460, Lj2g3v0766630, Lj2g3v0766740, Lj2g3v0776920, Lj2g3v0776950, Lj2g3v0777030, Lj2g3v0777130, Lj2g3v0777140, Lj2g3v0780580, Lj2g3v0783700, Lj2g3v0798840,
Lj2g3v0808900, Lj2g3v0813250, Lj2g3v0824630, Lj2g3v0824700, Lj2g3v0836950, Lj2g3v0849010, Lj2g3v0854110, Lj2g3v0854120, Lj2g3v0855390, Lj2g3v0856600, Lj2g3v0878900, Lj2g3v0878940, Lj2g3v0878950, Lj2g3v0879010, Lj2g3v0894330, Lj2g3v0911690, Lj2g3v0911810, Lj2g3v0911830, Lj2g3v0912000, Lj2g3v0912020, Lj2g3v0914310, Lj2g3v0914340, Lj2g3v0914630, Lj2g3v0914770, Lj2g3v0914780,
Lj2g3v0915080, Lj2g3v0917330, Lj2g3v0919480, Lj2g3v0933970, Lj2g3v0945240, Lj2g3v0949390, Lj2g3v1010180, Lj2g3v1014290, Lj2g3v1014420, Lj2g3v1014430, Lj2g3v1015600, Lj2g3v1019740, Lj2g3v1019940, Lj2g3v1022090, Lj2g3v1022270, Lj2g3v1022340, Lj2g3v1022560, Lj2g3v1022660, Lj2g3v1022670, Lj2g3v1022720, Lj2g3v1024200, Lj2g3v1024250, Lj2g3v1024300, Lj2g3v1024330, Lj2g3v1034400,
Lj2g3v1034420, Lj2g3v1034610, Lj2g3v1058120, Lj2g3v1058250, Lj2g3v1068480, Lj2g3v1068490, Lj2g3v1068830, Lj2g3v1068930, Lj2g3v1068940, Lj2g3v1069200, Lj2g3v1069340, Lj2g3v1079680, Lj2g3v1080730, Lj2g3v1105330, Lj2g3v1142950, Lj2g3v1155570, Lj2g3v1168790, Lj2g3v1172420, Lj2g3v1172580, Lj2g3v1182680, Lj2g3v1192860, Lj2g3v1193030, Lj2g3v1196330, Lj2g3v1196590, Lj2g3v1196760,
Lj2g3v1201230, Lj2g3v1226740, Lj2g3v1226760, Lj2g3v1241080, Lj2g3v1242300, Lj2g3v1242370, Lj2g3v1242470, Lj2g3v1252760, Lj2g3v1252820, Lj2g3v1254040, Lj2g3v1277470, Lj2g3v1277550, Lj2g3v1278950, Lj2g3v1280040, Lj2g3v1296280, Lj2g3v1337600, Lj2g3v1337610, Lj2g3v1338730, Lj2g3v1349460, Lj2g3v1349470, Lj2g3v1349500, Lj2g3v1353630, Lj2g3v1366040, Lj2g3v1366100, Lj2g3v1366120,
Lj2g3v1367130, Lj2g3v1376570, Lj2g3v1378780, Lj2g3v1378830, Lj2g3v1378840, Lj2g3v1389020, Lj2g3v1389450, Lj2g3v1389460, Lj2g3v1402710, Lj2g3v1403750, Lj2g3v1403760, Lj2g3v1403800, Lj2g3v1415050, Lj2g3v1415070, Lj2g3v1415170, Lj2g3v1425530, Lj2g3v1425540, Lj2g3v1438370, Lj2g3v1438410, Lj2g3v1455000, Lj2g3v1467780, Lj2g3v1467790, Lj2g3v1468130, Lj2g3v1468280, Lj2g3v1468360,
Lj2g3v1468370, Lj2g3v1469640, Lj2g3v1509530, Lj2g3v1510880, Lj2g3v1533040, Lj2g3v1536120, Lj2g3v1536330.2, Lj2g3v1550610, Lj2g3v1561930, Lj2g3v1573020, Lj2g3v1574200, Lj2g3v1574280, Lj2g3v1576460, Lj2g3v1587490, Lj2g3v1599820, Lj2g3v1643230, Lj2g3v1644340, Lj2g3v1645520, Lj2g3v1645530, Lj2g3v1647750, Lj2g3v1647850, Lj2g3v1647940, Lj2g3v1659370, Lj2g3v1659520, Lj2g3v1659620,
Lj2g3v1670860, Lj2g3v1670880, Lj2g3v1670890, Lj2g3v1671000, Lj2g3v1695340, Lj2g3v1717660, Lj2g3v1728760, Lj2g3v1733420, Lj2g3v1734820, Lj2g3v1757100, Lj2g3v1758470, Lj2g3v1778710, Lj2g3v1803070, Lj2g3v1803080, Lj2g3v1816230, Lj2g3v1830950, Lj2g3v1831990, Lj2g3v1837150, Lj2g3v1902110, Lj2g3v1903410, Lj2g3v1904440, Lj2g3v1904500, Lj2g3v1925670, Lj2g3v1980790, Lj2g3v1984090,
Lj2g3v1984560, Lj2g3v1984570, Lj2g3v1984630, Lj2g3v1984670, Lj2g3v1984690, Lj2g3v1985350, Lj2g3v1985360, Lj2g3v1988670, Lj2g3v1988710, Lj2g3v1988960, Lj2g3v2001570, Lj2g3v2001610, Lj2g3v2001620, Lj2g3v2001700, Lj2g3v2002180, Lj2g3v2002260, Lj2g3v2002460, Lj2g3v2002640, Lj2g3v2002690, Lj2g3v2002730, Lj2g3v2017320, Lj2g3v2017610, Lj2g3v2017680, Lj2g3v2017690, Lj2g3v2083340,
Lj2g3v2087650, Lj2g3v2087690, Lj2g3v2087830, Lj2g3v2088080, Lj2g3v2088200, Lj2g3v2100900, Lj2g3v2113110, Lj2g3v2124170, Lj2g3v2124180, Lj2g3v2124590, Lj2g3v2125170, Lj2g3v2125330, Lj2g3v2125350, Lj2g3v2125750, Lj2g3v2135950, Lj2g3v2148510, Lj2g3v2149650, Lj2g3v2183100, Lj2g3v2184500, Lj2g3v2196550, Lj2g3v2197690, Lj2g3v2256210, Lj2g3v2256220, Lj2g3v2256380, Lj2g3v2256390,
Lj2g3v2279580, Lj2g3v2293710, Lj2g3v2314850, Lj2g3v2326330, Lj2g3v2326340, Lj2g3v2351530, Lj2g3v2365790, Lj2g3v2365870, Lj2g3v2380080, Lj2g3v2414730, Lj2g3v2426070, Lj2g3v2469330, Lj2g3v2471460, Lj2g3v2472500, Lj2g3v2507800, Lj2g3v2507910, Lj2g3v2537560, Lj2g3v2538590, Lj2g3v2543810, Lj2g3v2558980, Lj2g3v2560010, Lj2g3v2599920, Lj2g3v2610970, Lj2g3v2647190, Lj2g3v2661790,
Lj2g3v2807700, Lj2g3v2807720, Lj2g3v2828820, Lj2g3v2828830, Lj2g3v2843080, Lj2g3v2843480, Lj2g3v2843510, Lj2g3v2843730, Lj2g3v2855890, Lj2g3v2876130, Lj2g3v2878230, Lj2g3v2878410, Lj2g3v2905000, Lj2g3v2925160, Lj2g3v2971720, Lj2g3v2997250, Lj2g3v3007460, Lj2g3v3019640, Lj2g3v3022850, Lj2g3v3022950, Lj2g3v3058520, Lj2g3v3105990, Lj2g3v3108450, Lj2g3v3149640, Lj2g3v3163970,
Lj2g3v3164040, Lj2g3v3184270, Lj2g3v3188400, Lj2g3v3199560, Lj2g3v3209570, Lj2g3v3209740, Lj2g3v3220790, Lj2g3v3223900, Lj2g3v3224140, Lj2g3v3224170, Lj2g3v3224230, Lj2g3v3224240, Lj2g3v3224390, Lj2g3v3224420, Lj2g3v3224440, Lj2g3v3224470, Lj2g3v3224480, Lj2g3v3246840, Lj2g3v3281270, Lj2g3v3302430, Lj2g3v3302440, Lj2g3v3314550, Lj2g3v3314560, Lj2g3v3318980, Lj2g3v3320840,
Lj2g3v3337430, Lj2g3v3337440, Lj2g3v3337460, Lj2g3v3337470, Lj2g3v3337810, Lj2g3v3338890, Lj2g3v3338950, Lj2g3v3338990, Lj2g3v3339180, Lj2g3v3339190, Lj2g3v3339230, Lj2g3v3339350, Lj2g3v3339360, Lj2g3v3339430, Lj2g3v3339530, Lj2g3v3339570, Lj2g3v3341840, Lj2g3v3372980, Lj2g3v3373160, Lj2g3v3373170, Lj2g3v3413250, Lj3g3v0014450, Lj3g3v0028600, Lj3g3v0030660, Lj3g3v0030670,
Lj3g3v0044260, Lj3g3v0065490, Lj3g3v0065560, Lj3g3v0075610, Lj3g3v0115940, Lj3g3v0116140, Lj3g3v0190810, Lj3g3v0200830, Lj3g3v0223050, Lj3g3v0235210, Lj3g3v0275750, Lj3g3v0288900, Lj3g3v0290160, Lj3g3v0290240, Lj3g3v0290260, Lj3g3v0306870, Lj3g3v0306880, Lj3g3v0323470, Lj3g3v0336730, Lj3g3v0337870, Lj3g3v0370430, Lj3g3v0381750, Lj3g3v0382760, Lj3g3v0392830, Lj3g3v0397130,
Lj3g3v0397180, Lj3g3v0397190, Lj3g3v0421680, Lj3g3v0422710, Lj3g3v0423930, Lj3g3v0423990, Lj3g3v0424160, Lj3g3v0428890, Lj3g3v0429050, Lj3g3v0429180, Lj3g3v0429500, Lj3g3v0439810, Lj3g3v0461090, Lj3g3v0461410, Lj3g3v0461610, Lj3g3v0461980, Lj3g3v0462250, Lj3g3v0463500, Lj3g3v0478210, Lj3g3v0488390, Lj3g3v0488410, Lj3g3v0488420, Lj3g3v0489460, Lj3g3v0513010, Lj3g3v0513020,
Lj3g3v0525170, Lj3g3v0549600, Lj3g3v0595280, Lj3g3v0599550, Lj3g3v0599560, Lj3g3v0602620, Lj3g3v0602630, Lj3g3v0612690, Lj3g3v0614840, Lj3g3v0618110, Lj3g3v0618140, Lj3g3v0630330, Lj3g3v0630340, Lj3g3v0669170, Lj3g3v0681370, Lj3g3v0681730, Lj3g3v0697000, Lj3g3v0708140, Lj3g3v0708160, Lj3g3v0708170, Lj3g3v0718220, Lj3g3v0718580, Lj3g3v0718590, Lj3g3v0718690, Lj3g3v0718700,
Lj3g3v0718710, Lj3g3v0719840, Lj3g3v0719860, Lj3g3v0719980, Lj3g3v0740450, Lj3g3v0743560, Lj3g3v0744650, Lj3g3v0755040, Lj3g3v0755120, Lj3g3v0755230, Lj3g3v0755280, Lj3g3v0755330, Lj3g3v0755670, Lj3g3v0787270, Lj3g3v0797470, Lj3g3v0807600, Lj3g3v0808830, Lj3g3v0819900, Lj3g3v0821250, Lj3g3v0821340, Lj3g3v0823560, Lj3g3v0824920, Lj3g3v0838380, Lj3g3v0840540, Lj3g3v0893880,
Lj3g3v0917070, Lj3g3v0927080, Lj3g3v0932390, Lj3g3v0937770, Lj3g3v0938010, Lj3g3v0948680, Lj3g3v0948880, Lj3g3v0948900, Lj3g3v0948910, Lj3g3v0948950, Lj3g3v0950100, Lj3g3v0950750, Lj3g3v0964300, Lj3g3v0966060, Lj3g3v0966110, Lj3g3v0966120, Lj3g3v0966280, Lj3g3v0966300, Lj3g3v1010920, Lj3g3v1011070, Lj3g3v1011080, Lj3g3v1059060, Lj3g3v1061480, Lj3g3v1061490, Lj3g3v1075090,
Lj3g3v1101500, Lj3g3v1101580, Lj3g3v1101640, Lj3g3v1113530, Lj3g3v1114690, Lj3g3v1130050, Lj3g3v1132670, Lj3g3v1132680, Lj3g3v1133710, Lj3g3v1143740, Lj3g3v1145890, Lj3g3v1239920, Lj3g3v1297180, Lj3g3v1297280, Lj3g3v1313790, Lj3g3v1314820, Lj3g3v1325960, Lj3g3v1340540, Lj3g3v1377970, Lj3g3v1378220, Lj3g3v1378240, Lj3g3v1393710, Lj3g3v1393800, Lj3g3v1393810, Lj3g3v1407490,
Lj3g3v1426050, Lj3g3v1427070, Lj3g3v1427080, Lj3g3v1486960, Lj3g3v1487100, Lj3g3v1487110, Lj3g3v1507280, Lj3g3v1507380, Lj3g3v1528110, Lj3g3v1528120, Lj3g3v1528130, Lj3g3v1528140, Lj3g3v1541190, Lj3g3v1541310, Lj3g3v1541340, Lj3g3v1545550, Lj3g3v1571320, Lj3g3v1581490, Lj3g3v1581610, Lj3g3v1602760, Lj3g3v1602780, Lj3g3v1603990, Lj3g3v1604020, Lj3g3v1604060, Lj3g3v1617180,
Lj3g3v1642060, Lj3g3v1652310, Lj3g3v1652340, Lj3g3v1666140, Lj3g3v1666240, Lj3g3v1728950, Lj3g3v1739350, Lj3g3v1770600, Lj3g3v1770610, Lj3g3v1770760, Lj3g3v1777530, Lj3g3v1788920, Lj3g3v1789220, Lj3g3v1790290, Lj3g3v1800400, Lj3g3v1800470, Lj3g3v1820540, Lj3g3v1820620, Lj3g3v1820630, Lj3g3v1831940, Lj3g3v1831950, Lj3g3v1834220, Lj3g3v1855440, Lj3g3v1855810, Lj3g3v1866000,
Lj3g3v1876260, Lj3g3v1907620, Lj3g3v1931860, Lj3g3v1953370, Lj3g3v1956730, Lj3g3v1981220, Lj3g3v1982310, Lj3g3v1983520, Lj3g3v1983560, Lj3g3v1983600, Lj3g3v1993740, Lj3g3v2004940, Lj3g3v2004950, Lj3g3v2027240, Lj3g3v2027260, Lj3g3v2027280, Lj3g3v2027310, Lj3g3v2027420, Lj3g3v2027450, Lj3g3v2027480, Lj3g3v2027500, Lj3g3v2040170, Lj3g3v2042220, Lj3g3v2054350, Lj3g3v2060630,
Lj3g3v2085930, Lj3g3v2095940, Lj3g3v2128230, Lj3g3v2168400, Lj3g3v2168410, Lj3g3v2171540, Lj3g3v2185870, Lj3g3v2188140, Lj3g3v2188200, Lj3g3v2210440, Lj3g3v2247100, Lj3g3v2247150, Lj3g3v2251360, Lj3g3v2272420, Lj3g3v2311060, Lj3g3v2314190, Lj3g3v2315230, Lj3g3v2315230.3, Lj3g3v2315230.4, Lj3g3v2315510, Lj3g3v2315520, Lj3g3v2315530, Lj3g3v2315540, Lj3g3v2316680, Lj3g3v2317830,
Lj3g3v2317900, Lj3g3v2318020, Lj3g3v2318200, Lj3g3v2319450, Lj3g3v2320610, Lj3g3v2320740, Lj3g3v2330810, Lj3g3v2340920, Lj3g3v2340970, Lj3g3v2362140, Lj3g3v2364180, Lj3g3v2387580, Lj3g3v2402910, Lj3g3v2416320, Lj3g3v2426410, Lj3g3v2427540, Lj3g3v2437560, Lj3g3v2437570, Lj3g3v2437590, Lj3g3v2439650, Lj3g3v2441850, Lj3g3v2441890, Lj3g3v2442100, Lj3g3v2442110, Lj3g3v2466500,
Lj3g3v2466510, Lj3g3v2479880, Lj3g3v2484130, Lj3g3v2504190, Lj3g3v2515290, Lj3g3v2517860, Lj3g3v2520020, Lj3g3v2520120, Lj3g3v2542370, Lj3g3v2575760, Lj3g3v2576030, Lj3g3v2576070, Lj3g3v2576180, Lj3g3v2576300, Lj3g3v2576350, Lj3g3v2576370, Lj3g3v2576500, Lj3g3v2576570, Lj3g3v2576590, Lj3g3v2576750, Lj3g3v2576820, Lj3g3v2576870, Lj3g3v2577170, Lj3g3v2613490, Lj3g3v2658850,
Lj3g3v2658860, Lj3g3v2662060, Lj3g3v2663140, Lj3g3v2664330, Lj3g3v2664400, Lj3g3v2666460, Lj3g3v2666490, Lj3g3v2681660, Lj3g3v2693060, Lj3g3v2693070, Lj3g3v2693180, Lj3g3v2693430, Lj3g3v2719870, Lj3g3v2719930, Lj3g3v2719940, Lj3g3v2720230, Lj3g3v2736200, Lj3g3v2737570, Lj3g3v2742960, Lj3g3v2744030, Lj3g3v2744050, Lj3g3v2769300, Lj3g3v2769310, Lj3g3v2782650, Lj3g3v2783660,
Lj3g3v2808020, Lj3g3v2809130, Lj3g3v2809180, Lj3g3v2809600, Lj3g3v2809610, Lj3g3v2809660, Lj3g3v2809690, Lj3g3v2838450, Lj3g3v2838520, Lj3g3v2851120, Lj3g3v2906200, Lj3g3v2906280, Lj3g3v2906320, Lj3g3v2910780, Lj3g3v2920970, Lj3g3v2921040, Lj3g3v2927350, Lj3g3v2928410, Lj3g3v2948590, Lj3g3v2948650, Lj3g3v2949660, Lj3g3v2971780, Lj3g3v2990300, Lj3g3v2993390, Lj3g3v2994500,
Lj3g3v2995650, Lj3g3v2995660, Lj3g3v2995760, Lj3g3v2995950, Lj3g3v3006150, Lj3g3v3006160, Lj3g3v3026780, Lj3g3v3026790, Lj3g3v3032060, Lj3g3v3033140, Lj3g3v3056830, Lj3g3v3066900, Lj3g3v3069000, Lj3g3v3085530, Lj3g3v3086130, Lj3g3v3086140, Lj3g3v3087240, Lj3g3v3107610, Lj3g3v3117690, Lj3g3v3155090, Lj3g3v3176260, Lj3g3v3189680, Lj3g3v3189750, Lj3g3v3200860, Lj3g3v3213240,
Lj3g3v3213280, Lj3g3v3235420, Lj3g3v3235470, Lj3g3v3236510, Lj3g3v3236530, Lj3g3v3236540, Lj3g3v3242090, Lj3g3v3243140, Lj3g3v3244190, Lj3g3v3247360, Lj3g3v3271560, Lj3g3v3281690.2, Lj3g3v3281690.3, Lj3g3v3281690.4, Lj3g3v3336160, Lj3g3v3337350, Lj3g3v3337810, Lj3g3v3338480, Lj3g3v3338560, Lj3g3v3360930, Lj3g3v3362000, Lj3g3v3363280, Lj3g3v3363330, Lj3g3v3363490, Lj3g3v3363520,
Lj3g3v3375730, Lj3g3v3376200, Lj3g3v3376240, Lj3g3v3430210, Lj3g3v3475770, Lj3g3v3476810, Lj3g3v3500120, Lj3g3v3511380, Lj3g3v3511390, Lj3g3v3513710, Lj3g3v3523860, Lj3g3v3527540, Lj3g3v3528580, Lj3g3v3541710, Lj3g3v3599460, Lj3g3v3617710, Lj3g3v3617750, Lj3g3v3638940, Lj3g3v3639160, Lj3g3v3639410, Lj3g3v3639420, Lj3g3v3639480, Lj3g3v3639570, Lj3g3v3639660, Lj3g3v3639840,
Lj3g3v3639850, Lj3g3v3639920, Lj3g3v3668680, Lj3g3v3678790, Lj3g3v3690080, Lj3g3v3690090, Lj3g3v3690100, Lj3g3v3701240, Lj3g3v3725500, Lj3g3v3750910, Lj3g3v3752120, Lj3g3v3752180, Lj3g3v3752220, Lj3g3v3765450, Lj3g3v3765550, Lj3g3v3766560, Lj4g3v0002140, Lj4g3v0016490, Lj4g3v0119650, Lj4g3v0120020, Lj4g3v0120030, Lj4g3v0120100, Lj4g3v0120410, Lj4g3v0130470, Lj4g3v0149110,
Lj4g3v0149140, Lj4g3v0149470, Lj4g3v0153680, Lj4g3v0153780, Lj4g3v0163990, Lj4g3v0165070, Lj4g3v0166240, Lj4g3v0177480, Lj4g3v0177540, Lj4g3v0177630, Lj4g3v0177640, Lj4g3v0190020, Lj4g3v0190030, Lj4g3v0200150, Lj4g3v0244180, Lj4g3v0254210, Lj4g3v0254370, Lj4g3v0281050, Lj4g3v0281090, Lj4g3v0281100, Lj4g3v0281110, Lj4g3v0286120, Lj4g3v0286230, Lj4g3v0320530, Lj4g3v0334720,
Lj4g3v0335760, Lj4g3v0336360, Lj4g3v0336450, Lj4g3v0336700, Lj4g3v0336770, Lj4g3v0336830, Lj4g3v0338110, Lj4g3v0338330, Lj4g3v0341080, Lj4g3v0341120, Lj4g3v0343340, Lj4g3v0365650, Lj4g3v0387230, Lj4g3v0412930, Lj4g3v0445400, Lj4g3v0445410, Lj4g3v0445440, Lj4g3v0448950, Lj4g3v0450080, Lj4g3v0450120, Lj4g3v0450150, Lj4g3v0450410, Lj4g3v0450830, Lj4g3v0450920, Lj4g3v0451270,
Lj4g3v0451330, Lj4g3v0462390, Lj4g3v0472850, Lj4g3v0473360, Lj4g3v0473800, Lj4g3v0473890, Lj4g3v0483830, Lj4g3v0484310, Lj4g3v0484520, Lj4g3v0484790, Lj4g3v0484930, Lj4g3v0485110, Lj4g3v0485380, Lj4g3v0485400, Lj4g3v0485850, Lj4g3v0485910, Lj4g3v0486130, Lj4g3v0486340, Lj4g3v0496750, Lj4g3v0506870, Lj4g3v0509030, Lj4g3v0510290, Lj4g3v0511330, Lj4g3v0513460, Lj4g3v0513470,
Lj4g3v0525610, Lj4g3v0548730, Lj4g3v0548740, Lj4g3v0575030, Lj4g3v0575430, Lj4g3v0575440, Lj4g3v0575450, Lj4g3v0620090, Lj4g3v0620250, Lj4g3v0620270, Lj4g3v0620290, Lj4g3v0620430, Lj4g3v0620550, Lj4g3v0620590, Lj4g3v0631020, Lj4g3v0631050, Lj4g3v0631120, Lj4g3v0632200, Lj4g3v0633460, Lj4g3v0633570, Lj4g3v0654630, Lj4g3v0656920, Lj4g3v0668010, Lj4g3v0668150, Lj4g3v0668300,
Lj4g3v0669700, Lj4g3v0685430, Lj4g3v0758010, Lj4g3v0758330, Lj4g3v0768570, Lj4g3v0768620, Lj4g3v0793280, Lj4g3v0793320, Lj4g3v0793340, Lj4g3v0793350, Lj4g3v0793360, Lj4g3v0816830, Lj4g3v0818970, Lj4g3v0843260, Lj4g3v0867530, Lj4g3v0877680, Lj4g3v0877730, Lj4g3v0878920, Lj4g3v0912450, Lj4g3v0975510, Lj4g3v0975540, Lj4g3v0975550, Lj4g3v0975560, Lj4g3v0985590, Lj4g3v0985720,
Lj4g3v0987810, Lj4g3v1000010, Lj4g3v1000040, Lj4g3v1034220, Lj4g3v1034230, Lj4g3v1034350, Lj4g3v1034360, Lj4g3v1037660, Lj4g3v1037740, Lj4g3v1050040, Lj4g3v1062290, Lj4g3v1072390, Lj4g3v1073530, Lj4g3v1073620, Lj4g3v1073640, Lj4g3v1083840, Lj4g3v1085010, Lj4g3v1085040, Lj4g3v1097270, Lj4g3v1107890, Lj4g3v1108040, Lj4g3v1108090, Lj4g3v1153100, Lj4g3v1153110, Lj4g3v1154260,
Lj4g3v1154440, Lj4g3v1202110, Lj4g3v1202210, Lj4g3v1214920, Lj4g3v1219420, Lj4g3v1223810, Lj4g3v1259050, Lj4g3v1259150, Lj4g3v1273400, Lj4g3v1273840, Lj4g3v1273940, Lj4g3v1286120, Lj4g3v1288520, Lj4g3v1313820, Lj4g3v1314990, Lj4g3v1315010, Lj4g3v1315020, Lj4g3v1316070, Lj4g3v1316190, Lj4g3v1327510, Lj4g3v1327670, Lj4g3v1328820, Lj4g3v1329740, Lj4g3v1329830, Lj4g3v1329910,
Lj4g3v1329950, Lj4g3v1330160, Lj4g3v1330340, Lj4g3v1330430, Lj4g3v1332700, Lj4g3v1333630, Lj4g3v1335240, Lj4g3v1335250, Lj4g3v1335280, Lj4g3v1335390, Lj4g3v1335430, Lj4g3v1335660, Lj4g3v1388190, Lj4g3v1388210, Lj4g3v1388280, Lj4g3v1388300, Lj4g3v1388430, Lj4g3v1388440, Lj4g3v1388960, Lj4g3v1389170, Lj4g3v1389280, Lj4g3v1389310, Lj4g3v1399730, Lj4g3v1427410, Lj4g3v1440770,
Lj4g3v1499360, Lj4g3v1512540, Lj4g3v1534910, Lj4g3v1537270, Lj4g3v1539380, Lj4g3v1539390, Lj4g3v1561550, Lj4g3v1561710, Lj4g3v1596980, Lj4g3v1596990, Lj4g3v1597030, Lj4g3v1599250, Lj4g3v1599270, Lj4g3v1614750, Lj4g3v1634180, Lj4g3v1635240, Lj4g3v1645600, Lj4g3v1683060, Lj4g3v1683290, Lj4g3v1708640, Lj4g3v1708650, Lj4g3v1721940, Lj4g3v1736070, Lj4g3v1736140, Lj4g3v1773650,
Lj4g3v1813520, Lj4g3v1866770, Lj4g3v1880350, Lj4g3v1881220, Lj4g3v1881730, Lj4g3v1881780, Lj4g3v1881820, Lj4g3v1881840, Lj4g3v1969850, Lj4g3v1983230, Lj4g3v1983430, Lj4g3v1983520, Lj4g3v1983660, Lj4g3v1983670, Lj4g3v2003020, Lj4g3v2017250, Lj4g3v2020410, Lj4g3v2020470, Lj4g3v2023770, Lj4g3v2023900, Lj4g3v2023950, Lj4g3v2023980, Lj4g3v2046120, Lj4g3v2046240, Lj4g3v2093710,
Lj4g3v2093720, Lj4g3v2096080, Lj4g3v2106120, Lj4g3v2106130, Lj4g3v2120300, Lj4g3v2121790, Lj4g3v2133950, Lj4g3v2137060, Lj4g3v2139170, Lj4g3v2139180, Lj4g3v2139320, Lj4g3v2139600, Lj4g3v2139650, Lj4g3v2140030, Lj4g3v2140180, Lj4g3v2151400, Lj4g3v2172480, Lj4g3v2172520, Lj4g3v2172540, Lj4g3v2172790, Lj4g3v2172990, Lj4g3v2176090, Lj4g3v2177100, Lj4g3v2190420, Lj4g3v2203590,
Lj4g3v2203620, Lj4g3v2214880, Lj4g3v2214900, Lj4g3v2214980, Lj4g3v2214990, Lj4g3v2215170, Lj4g3v2215180, Lj4g3v2215290, Lj4g3v2215370, Lj4g3v2215600, Lj4g3v2227890, Lj4g3v2253470, Lj4g3v2253530, Lj4g3v2264000, Lj4g3v2265110, Lj4g3v2265120, Lj4g3v2267410, Lj4g3v2284990, Lj4g3v2289250, Lj4g3v2290270, Lj4g3v2290290, Lj4g3v2292360, Lj4g3v2295560, Lj4g3v2311370, Lj4g3v2313630,
Lj4g3v2336850, Lj4g3v2352050, Lj4g3v2364130, Lj4g3v2364140, Lj4g3v2373720, Lj4g3v2375040, Lj4g3v2376110, Lj4g3v2376260, Lj4g3v2400510, Lj4g3v2400620, Lj4g3v2401150, Lj4g3v2404370, Lj4g3v2434970, Lj4g3v2436040, Lj4g3v2468360, Lj4g3v2478490, Lj4g3v2512840, Lj4g3v2528100, Lj4g3v2528110, Lj4g3v2538150, Lj4g3v2578240, Lj4g3v2580380, Lj4g3v2591450, Lj4g3v2603660, Lj4g3v2603700,
Lj4g3v2603990, Lj4g3v2604060, Lj4g3v2604170, Lj4g3v2604210, Lj4g3v2604240, Lj4g3v2604350, Lj4g3v2604480, Lj4g3v2604520, Lj4g3v2618240, Lj4g3v2618510, Lj4g3v2618530, Lj4g3v2618540, Lj4g3v2618550, Lj4g3v2641090, Lj4g3v2678610, Lj4g3v2689670, Lj4g3v2691790, Lj4g3v2691800, Lj4g3v2691920, Lj4g3v2704890, Lj4g3v2717000, Lj4g3v2730340, Lj4g3v2731630, Lj4g3v2742920, Lj4g3v2742930,
Lj4g3v2803800, Lj4g3v2825510, Lj4g3v2825530, Lj4g3v2826830, Lj4g3v2826840, Lj4g3v2826850, Lj4g3v2847410, Lj4g3v2857420, Lj4g3v2860570, Lj4g3v2860610, Lj4g3v2881960, Lj4g3v2882170, Lj4g3v2951190, Lj4g3v2951200, Lj4g3v2963450, Lj4g3v2963460, Lj4g3v2976910, Lj4g3v3002550, Lj4g3v3003910, Lj4g3v3014550, Lj4g3v3014750, Lj4g3v3015020, Lj4g3v3015100, Lj4g3v3015120, Lj4g3v3015220,
Lj4g3v3020520, Lj4g3v3020550, Lj4g3v3071570, Lj4g3v3093970, Lj4g3v3095030, Lj4g3v3099220, Lj4g3v3099500, Lj4g3v3099560, Lj4g3v3112990, Lj4g3v3113310, Lj4g3v3113470, Lj4g3v3113480, Lj4g3v3114340, Lj4g3v3114560, Lj4g3v3114730, Lj4g3v3114820, Lj4g3v3114870, Lj4g3v3114910, Lj4g3v3115040, Lj4g3v3116270, Lj5g3v0067740, Lj5g3v0068790, Lj5g3v0108170, Lj5g3v0108710, Lj5g3v0108770,
Lj5g3v0109810, Lj5g3v0109880, Lj5g3v0109890, Lj5g3v0122140, Lj5g3v0122180, Lj5g3v0144440, Lj5g3v0186650, Lj5g3v0196900, Lj5g3v0198060, Lj5g3v0208080, Lj5g3v0255530, Lj5g3v0255540, Lj5g3v0277980, Lj5g3v0296100, Lj5g3v0296160, Lj5g3v0308500, Lj5g3v0321370, Lj5g3v0323490, Lj5g3v0403750, Lj5g3v0404940, Lj5g3v0405020, Lj5g3v0409280, Lj5g3v0409290, Lj5g3v0465990, Lj5g3v0471350,
Lj5g3v0471470, Lj5g3v0473560, Lj5g3v0473770, Lj5g3v0483850, Lj5g3v0508410, Lj5g3v0510840, Lj5g3v0511090, Lj5g3v0526400, Lj5g3v0526440, Lj5g3v0526550, Lj5g3v0526580, Lj5g3v0527610, Lj5g3v0527620, Lj5g3v0529040, Lj5g3v0529170, Lj5g3v0539660, Lj5g3v0539690, Lj5g3v0539710, Lj5g3v0540000, Lj5g3v0550190, Lj5g3v0554340, Lj5g3v0575450, Lj5g3v0586580, Lj5g3v0586660, Lj5g3v0611990,
Lj5g3v0612000, Lj5g3v0614740, Lj5g3v0615070, Lj5g3v0615330, Lj5g3v0615480, Lj5g3v0615800, Lj5g3v0615850, Lj5g3v0616160, Lj5g3v0616390, Lj5g3v0626500, Lj5g3v0626640, Lj5g3v0626650, Lj5g3v0642640, Lj5g3v0642670, Lj5g3v0642750, Lj5g3v0656970, Lj5g3v0656980, Lj5g3v0658260, Lj5g3v0658270, Lj5g3v0658330, Lj5g3v0659660, Lj5g3v0659680, Lj5g3v0659690, Lj5g3v0659710, Lj5g3v0659780,
Lj5g3v0659930, Lj5g3v0670220, Lj5g3v0670300, Lj5g3v0670350, Lj5g3v0670460, Lj5g3v0670910, Lj5g3v0703320, Lj5g3v0705410, Lj5g3v0706580, Lj5g3v0709770, Lj5g3v0709780, Lj5g3v0709830, Lj5g3v0713350, Lj5g3v0746920, Lj5g3v0747050, Lj5g3v0747060, Lj5g3v0747200, Lj5g3v0769520, Lj5g3v0769530, Lj5g3v0780650, Lj5g3v0780720, Lj5g3v0805110, Lj5g3v0841110, Lj5g3v0841190, Lj5g3v0841210,
Lj5g3v0841220, Lj5g3v0841280, Lj5g3v0841360, Lj5g3v0845600, Lj5g3v0855710, Lj5g3v0855730, Lj5g3v0855750, Lj5g3v0855810, Lj5g3v0855870, Lj5g3v0866950, Lj5g3v0867060, Lj5g3v0868230, Lj5g3v0868240, Lj5g3v0875350, Lj5g3v0875370, Lj5g3v0890580, Lj5g3v0921080, Lj5g3v0921230, Lj5g3v0921240, Lj5g3v0931480, Lj5g3v0952190, Lj5g3v0962230, Lj5g3v0962250, Lj5g3v0962880, Lj5g3v0963230,
Lj5g3v0963240, Lj5g3v0975280, Lj5g3v0975480, Lj5g3v0975660, Lj5g3v0975730, Lj5g3v0975890, Lj5g3v0975940, Lj5g3v0976260, Lj5g3v0978420, Lj5g3v0998610, Lj5g3v0998690, Lj5g3v0998850, Lj5g3v1000960, Lj5g3v1001970, Lj5g3v1003210, Lj5g3v1003300, Lj5g3v1003320, Lj5g3v1003370, Lj5g3v1003600, Lj5g3v1003790, Lj5g3v1003800, Lj5g3v1004410, Lj5g3v1014580, Lj5g3v1015000, Lj5g3v1015380,
Lj5g3v1015390, Lj5g3v1015700, Lj5g3v1015840, Lj5g3v1062550, Lj5g3v1093970, Lj5g3v1095000, Lj5g3v1117150, Lj5g3v1117200, Lj5g3v1117230, Lj5g3v1129640, Lj5g3v1129660, Lj5g3v1133010, Lj5g3v1133020, Lj5g3v1145150, Lj5g3v1145170, Lj5g3v1145180, Lj5g3v1174300, Lj5g3v1174570, Lj5g3v1176690, Lj5g3v1176760, Lj5g3v1176790, Lj5g3v1176900, Lj5g3v1176940, Lj5g3v1206610, Lj5g3v1206710,
Lj5g3v1208090, Lj5g3v1208440, Lj5g3v1278130, Lj5g3v1301250, Lj5g3v1302270, Lj5g3v1314560, Lj5g3v1314570, Lj5g3v1328770, Lj5g3v1341890, Lj5g3v1341900, Lj5g3v1354030, Lj5g3v1359430, Lj5g3v1412740, Lj5g3v1412750, Lj5g3v1412770, Lj5g3v1412920, Lj5g3v1427680, Lj5g3v1427770, Lj5g3v1427780, Lj5g3v1453360, Lj5g3v1463400, Lj5g3v1483540, Lj5g3v1497900, Lj5g3v1497950, Lj5g3v1497960,
Lj5g3v1497970, Lj5g3v1498360, Lj5g3v1517770, Lj5g3v1517780, Lj5g3v1517790, Lj5g3v1517800, Lj5g3v1533430, Lj5g3v1535580, Lj5g3v1537630, Lj5g3v1537650, Lj5g3v1548900, Lj5g3v1600690, Lj5g3v1601810, Lj5g3v1601930, Lj5g3v1602230, Lj5g3v1615820, Lj5g3v1627870, Lj5g3v1627930, Lj5g3v1631030, Lj5g3v1681400, Lj5g3v1695660, Lj5g3v1696790, Lj5g3v1696800, Lj5g3v1696840, Lj5g3v1696940,
Lj5g3v1697350, Lj5g3v1697810, Lj5g3v1699290, Lj5g3v1699360, Lj5g3v1700480, Lj5g3v1701500, Lj5g3v1769410, Lj5g3v1774590, Lj5g3v1777190, Lj5g3v1792320, Lj5g3v1794740, Lj5g3v1796830, Lj5g3v1796840, Lj5g3v1811110, Lj5g3v1811400, Lj5g3v1811580, Lj5g3v1815210, Lj5g3v1853300, Lj5g3v1853470, Lj5g3v1865710, Lj5g3v1870820, Lj5g3v1872900, Lj5g3v1872930, Lj5g3v1872990, Lj5g3v1873000,
Lj5g3v1889460, Lj5g3v1903700, Lj5g3v1913750, Lj5g3v1913870, Lj5g3v1914100, Lj5g3v1927250, Lj5g3v1927310, Lj5g3v1939440, Lj5g3v1949530, Lj5g3v1955120, Lj5g3v1955630, Lj5g3v1955670, Lj5g3v1960140, Lj5g3v1962300, Lj5g3v1973380, Lj5g3v1973390, Lj5g3v1988850, Lj5g3v1999210, Lj5g3v1999220, Lj5g3v2013580, Lj5g3v2013880, Lj5g3v2013890, Lj5g3v2013910, Lj5g3v2015060, Lj5g3v2015070,
Lj5g3v2027130, Lj5g3v2027180, Lj5g3v2027200, Lj5g3v2027210, Lj5g3v2028380, Lj5g3v2028400, Lj5g3v2029410, Lj5g3v2029430, Lj5g3v2029440, Lj5g3v2045140, Lj5g3v2045470, Lj5g3v2046070, Lj5g3v2057520, Lj5g3v2060640, Lj5g3v2060650, Lj5g3v2060660, Lj5g3v2060770, Lj5g3v2063080, Lj5g3v2063090, Lj5g3v2099670, Lj5g3v2112030, Lj5g3v2112040, Lj5g3v2112350, Lj5g3v2113370, Lj5g3v2113470,
Lj5g3v2133650, Lj5g3v2133690, Lj5g3v2133710, Lj5g3v2146940, Lj5g3v2152540, Lj5g3v2152660, Lj5g3v2166060, Lj5g3v2166240, Lj5g3v2169530, Lj5g3v2169570, Lj5g3v2179800, Lj5g3v2179810, Lj5g3v2179820, Lj5g3v2179890, Lj5g3v2179950, Lj5g3v2182480, Lj5g3v2203980, Lj5g3v2216120, Lj5g3v2216160, Lj5g3v2237600, Lj5g3v2240870, Lj5g3v2241050, Lj5g3v2241270, Lj5g3v2244560, Lj5g3v2244570,
Lj5g3v2244590, Lj5g3v2244600, Lj5g3v2258260, Lj5g3v2258470, Lj5g3v2262810, Lj5g3v2265250, Lj5g3v2266300, Lj5g3v2288480, Lj5g3v2288950, Lj5g3v2291280, Lj5g3v2291290, Lj5g3v2291450, Lj5g3v2292630, Lj5g3v2298030, Lj5g3v2302510, Lj5g3v2302520, Lj5g3v2302530, Lj5g3v2302540, Lj5g3v2302600, Lj5g3v2302620, Lj5g3v2302680, Lj5g3v2302840, Lj5g3v2302980, Lj6g3v0003320, Lj6g3v0003370,
Lj6g3v0003410, Lj6g3v0003420, Lj6g3v0003440, Lj6g3v0025620, Lj6g3v0028790, Lj6g3v0030120, Lj6g3v0042490, Lj6g3v0056710, Lj6g3v0056720, Lj6g3v0056730, Lj6g3v0098590, Lj6g3v0108690, Lj6g3v0183340, Lj6g3v0204620, Lj6g3v0227260, Lj6g3v0293030, Lj6g3v0350640, Lj6g3v0364850, Lj6g3v0365860.3, Lj6g3v0410480, Lj6g3v0410490, Lj6g3v0410610, Lj6g3v0412670, Lj6g3v0435110, Lj6g3v0437170,
Lj6g3v0437350, Lj6g3v0440050, Lj6g3v0463420, Lj6g3v0463430, Lj6g3v0484040, Lj6g3v0486190, Lj6g3v0498380, Lj6g3v0519450, Lj6g3v0521650, Lj6g3v0524060, Lj6g3v0527170, Lj6g3v0528540, Lj6g3v0551690, Lj6g3v0574600, Lj6g3v0574850, Lj6g3v0574860, Lj6g3v0585660, Lj6g3v0585690, Lj6g3v0597010, Lj6g3v0607080, Lj6g3v0607090, Lj6g3v0607180, Lj6g3v0657910, Lj6g3v0657940, Lj6g3v0672150,
Lj6g3v0672160, Lj6g3v0727850, Lj6g3v0727860, Lj6g3v0728930, Lj6g3v0750040, Lj6g3v0753180, Lj6g3v0755270, Lj6g3v0763810, Lj6g3v0775950, Lj6g3v0775960, Lj6g3v0776150, Lj6g3v0777300, Lj6g3v0779790, Lj6g3v0782030, Lj6g3v0815560, Lj6g3v0815760, Lj6g3v0815820, Lj6g3v0818980, Lj6g3v0856560, Lj6g3v0857780, Lj6g3v0857800, Lj6g3v0884310, Lj6g3v0884320, Lj6g3v0886430, Lj6g3v0897590,
Lj6g3v0920720, Lj6g3v0920730, Lj6g3v0920750, Lj6g3v0920870, Lj6g3v0920890, Lj6g3v0922040, Lj6g3v0922050, Lj6g3v0925810, Lj6g3v0925890, Lj6g3v0925900, Lj6g3v0925910, Lj6g3v0925930, Lj6g3v0927020, Lj6g3v0927480, Lj6g3v0927700, Lj6g3v0927840, Lj6g3v0928970, Lj6g3v0936970, Lj6g3v0960510, Lj6g3v0961540, Lj6g3v1018250, Lj6g3v1018320, Lj6g3v1018400, Lj6g3v1018440, Lj6g3v1049080,
Lj6g3v1065710, Lj6g3v1065840, Lj6g3v1067110, Lj6g3v1077190, Lj6g3v1077310.2, Lj6g3v1078160, Lj6g3v1078170, Lj6g3v1088780, Lj6g3v1088880, Lj6g3v1088940, Lj6g3v1093240, Lj6g3v1093280, Lj6g3v1093290, Lj6g3v1093460, Lj6g3v1093600, Lj6g3v1093670, Lj6g3v1094770, Lj6g3v1094800, Lj6g3v1104950, Lj6g3v1126360, Lj6g3v1126410, Lj6g3v1138520, Lj6g3v1138540, Lj6g3v1138620, Lj6g3v1138630,
Lj6g3v1162880, Lj6g3v1164040, Lj6g3v1175080, Lj6g3v1187390, Lj6g3v1187480, Lj6g3v1211840, Lj6g3v1239600, Lj6g3v1302890, Lj6g3v1302900, Lj6g3v1302920, Lj6g3v1302940, Lj6g3v1302970, Lj6g3v1302990, Lj6g3v1318440, Lj6g3v1318670, Lj6g3v1319760, Lj6g3v1333240, Lj6g3v1371860, Lj6g3v1372090, Lj6g3v1382400, Lj6g3v1392450, Lj6g3v1392490, Lj6g3v1392500, Lj6g3v1417000, Lj6g3v1442300,
Lj6g3v1442310, Lj6g3v1462900, Lj6g3v1463920, Lj6g3v1463990, Lj6g3v1468260, Lj6g3v1468280, Lj6g3v1470310, Lj6g3v1480340, Lj6g3v1480350, Lj6g3v1513630, Lj6g3v1514860, Lj6g3v1549230, Lj6g3v1630000, Lj6g3v1630020, Lj6g3v1676430, Lj6g3v1690550, Lj6g3v1692390, Lj6g3v1692410, Lj6g3v1692420, Lj6g3v1706140, Lj6g3v1707240, Lj6g3v1742770, Lj6g3v1742810, Lj6g3v1752930, Lj6g3v1752940,
Lj6g3v1752970, Lj6g3v1753020, Lj6g3v1753120, Lj6g3v1753190, Lj6g3v1753200, Lj6g3v1753290, Lj6g3v1776620, Lj6g3v1787840, Lj6g3v1787880, Lj6g3v1790930, Lj6g3v1812040, Lj6g3v1825290, Lj6g3v1826350, Lj6g3v1878770, Lj6g3v1879980, Lj6g3v1880110, Lj6g3v1880260, Lj6g3v1880420, Lj6g3v1887970, Lj6g3v1900260, Lj6g3v1902440, Lj6g3v1915740, Lj6g3v1915750, Lj6g3v1915820, Lj6g3v1915850,
Lj6g3v1916150, Lj6g3v1918200, Lj6g3v1918300, Lj6g3v1931440, Lj6g3v1931780, Lj6g3v1932850, Lj6g3v1954180, Lj6g3v1966430, Lj6g3v1966440, Lj6g3v1966460, Lj6g3v1966470, Lj6g3v1966610, Lj6g3v1966630, Lj6g3v1966790, Lj6g3v1966800, Lj6g3v1970200, Lj6g3v1984410, Lj6g3v1984570, Lj6g3v1995820, Lj6g3v1995900, Lj6g3v2006080, Lj6g3v2006090, Lj6g3v2006280, Lj6g3v2006290, Lj6g3v2006440,
Lj6g3v2006510, Lj6g3v2006520, Lj6g3v2006990, Lj6g3v2007160, Lj6g3v2007170, Lj6g3v2017450, Lj6g3v2017490, Lj6g3v2018670, Lj6g3v2041890, Lj6g3v2043010, Lj6g3v2043240, Lj6g3v2044530, Lj6g3v2044610, Lj6g3v2044620, Lj6g3v2078130, Lj6g3v2078180, Lj6g3v2079260, Lj6g3v2082560, Lj6g3v2156540, Lj6g3v2156560, Lj6g3v2192230, Lj6g3v2192280, Lj6g3v2193390, Lj6g3v2193500, Lj6g3v2193570,
Lj6g3v2193590, Lj6g3v2204830, Lj6g3v2204840, Lj6g3v2206930, Lj6g3v2206940, Lj6g3v2206950, Lj6g3v2207000, Lj6g3v2207010, Lj6g3v2218080, Lj6g3v2218350, Lj6g3v2218780, Lj6g3v2221990, Lj6g3v2222080, Lj6g3v2222100, Lj6g3v2245620, Lj6g3v2272050, Lj6g3v2274330, Lj6g3v2274360, Lj6g3v2274890, Lj6g3v2274970, Lj6g3v2275190

Regulon: Lj3g3v0962150 targets
